Archaeal ribosomal proteins in Aestuariispira ectoiniformans SWCN16

Genome GCF_025136295.1 (Alphaproteobacteria); 1 of 33 orthologous groups present.

- Rpl7Ae, Ribosomal protein L7Ae (RNA K-turn-binding protein) (COG1358): IF205_RS02165 (WP_259781649.1, 214 aa)
Not found in this genome: RPP1A (COG2058), RPL13 (COG4352), RPL14A (COG2163), RPL15A (COG1632), RPL18A (COG1727), RPL19A (COG2147), RPL20A (COG2157), RPL21A (COG2139), RPL24A (COG2075), RPL30E (COG1911), RPL31A (COG2097), Rpl32e (COG1717), RPL34A (COG2174), Rpl35A (COG2451), RPL43A (COG1997), RPL37A (COG2126), RPL39 (COG2167), RPL40A (COG1552), RPL42A (COG1631), RPS3A (COG1890), RPS4A (COG1471), RPS6A (COG2125), RPS8A (COG2007), RPS17A (COG1383), RPS19A (COG2238), RPS24A (COG2004), RPS25 (COG4901), RPS26B (COG4830), RPS27ae (COG1998), RPS27A (COG2051), RPS28A (COG2053), RPS30 (COG4919)
